Organism: Thetidibacter halocola. Proteins placed by automatic annotation (unreviewed entries).

Sub-pathway: XMP from xanthine
Step 1 of 1: xanthine phosphoribosyltransferase (EC 2.4.2.22); hypoxanthine phosphoribosyltransferase (EC 2.4.2.8). Genes: gpt (KB874_01375, A0A8J7W879)
  XMP + diphosphate = xanthine + 5-phospho-alpha-D-ribose 1-diphosphate [RHEA:10800]
  IMP + diphosphate = hypoxanthine + 5-phospho-alpha-D-ribose 1-diphosphate [RHEA:17973]
  GMP + diphosphate = guanine + 5-phospho-alpha-D-ribose 1-diphosphate [RHEA:25424]

Pathway: XMP biosynthesis via salvage pathway (purine metabolism) in Thetidibacter halocola.
